Organism: Zea mays
Source: MapMan bin assignment (PLAZA 5.0)

Genes assigned to this bin (2):
- Zm00001eb302870
- LOC103632096 (rRNA biogenesis protein RRP5)

MapMan bin: Protein biosynthesis > ribosome biogenesis > small ribosomal subunit (SSU) > SSU processome > pre-40S ribosomal subunit nuclear assembly > assembly factor (RRP5)
Identifier: 17.1.3.2.1.9
Parent bin: Protein biosynthesis > ribosome biogenesis > small ribosomal subunit (SSU) > SSU processome > pre-40S ribosomal subunit nuclear assembly
